A KEGG organism pathway
Organism: Salicibibacter halophilus (Prokaryotes > Bacteria > Bacilli > Salicibibacter)
Projected from a reference pathway through KEGG orthologs, so not all of it need apply to this organism.

Reaction sequence 1:
Step 1: D-Fructose 6-phosphate + D-Glyceraldehyde 3-phosphate <=> D-Erythrose 4-phosphate + D-Xylulose 5-phosphate (R01067, EC 2.2.1.1). Catalysed by transketolase: tkt (EPH95_02195).
Step 2: D-Erythrose 4-phosphate + D-Fructose 6-phosphate <=> Sedoheptulose 7-phosphate + D-Glyceraldehyde 3-phosphate. Sedoheptulose 7-phosphate + D-Glyceraldehyde 3-phosphate <=> D-Erythrose 4-phosphate + D-Fructose 6-phosphate (R08575, EC 2.2.1.2). Catalysed by transaldolase: fsa (EPH95_11640).
Step 3: Sedoheptulose 7-phosphate + D-Glyceraldehyde 3-phosphate <=> D-Ribose 5-phosphate + D-Xylulose 5-phosphate (R01641, EC 2.2.1.1). Catalysed by transketolase: tkt.
Step 4: D-Xylulose 5-phosphate <=> D-Ribulose 5-phosphate. D-Ribulose 5-phosphate <=> D-Xylulose 5-phosphate (R01529, EC 5.1.3.1). Catalysed by ribulose-phosphate 3-epimerase: EPH95_04675.
Step 5: D-Ribulose 5-phosphate <=> D-Ribose 5-phosphate. D-Ribose 5-phosphate <=> D-Ribulose 5-phosphate (R01056, EC 5.3.1.6). Catalysed by ribose 5-phosphate isomerase A: rpiA (EPH95_16420); ribose 5-phosphate isomerase B: rpiB (EPH95_11705).

Reaction sequence 2 (genes listed for only part of it):
Step 1: beta-D-Glucose 6-phosphate => D-Glucono-1,5-lactone 6-phosphate. Reaction R02736 or R10907. No gene is listed for this step.
Step 2: D-Glucono-1,5-lactone 6-phosphate => 6-Phospho-D-gluconate. Reaction R02035. No gene is listed for this step.
Step 3: 6-Phospho-D-gluconate => D-Ribulose 5-phosphate. 6-Phospho-D-gluconate + NADP+ <=> D-Ribulose 5-phosphate + CO2 + NADPH + H+ (R01528, EC 1.1.1.44). Catalysed by 6-phosphogluconate dehydrogenase: gnd (EPH95_03785). Alternatively: 6-Phospho-D-gluconate + NAD+ <=> D-Ribulose 5-phosphate + CO2 + NADH + H+ (R10221, EC 1.1.1.343). Catalysed by 6-phosphogluconate dehydrogenase: gnd.
Step 4: D-Ribulose 5-phosphate <=> D-Xylulose 5-phosphate. Reaction R01529 (EPH95_04675), as in step 4 of reaction sequence 1.
Step 5: From the product of step 3: D-Ribulose 5-phosphate <=> D-Ribose 5-phosphate. Reaction R01056 (rpiA, rpiB), as in step 5 of reaction sequence 1.
Step 6: D-Ribose 5-phosphate + D-Xylulose 5-phosphate <=> Sedoheptulose 7-phosphate + D-Glyceraldehyde 3-phosphate. Reaction R01641 (tkt), as in step 3 of reaction sequence 1.
Step 7: Sedoheptulose 7-phosphate + D-Glyceraldehyde 3-phosphate <=> D-Erythrose 4-phosphate + D-Fructose 6-phosphate. Reaction R08575 (fsa), as in step 2 of reaction sequence 1.
Step 8: D-Erythrose 4-phosphate + D-Xylulose 5-phosphate <=> D-Fructose 6-phosphate + D-Glyceraldehyde 3-phosphate. Reaction R01067 (tkt), as in step 1 of reaction sequence 1.
Step 9: D-Fructose 6-phosphate <=> alpha-D-Glucose 6-phosphate. alpha-D-Glucose 6-phosphate <=> D-Fructose 6-phosphate (R13199, EC 5.3.1.9). Catalysed by glucose-6-phosphate isomerase: EPH95_08855.
Step 10: alpha-D-Glucose 6-phosphate <=> beta-D-Glucose 6-phosphate (R02739, EC 5.3.1.9). Catalysed by glucose-6-phosphate isomerase: EPH95_08855.

Further reactions:
- D-arabino-Hex-3-ulose 6-phosphate <=> D-Fructose 6-phosphate (R05339, EC 5.3.1.27). Catalysed by 6-phospho-3-hexuloisomerase: hxlB (EPH95_16415).
- D-Fructose 6-phosphate => D-Fructose 1,6-bisphosphate. ATP + D-Fructose 6-phosphate <=> ADP + D-Fructose 1,6-bisphosphate (R00756, EC 2.7.1.11). Catalysed by 6-phosphofructokinase 1: pfkA (EPH95_08120).
- D-Fructose 1,6-bisphosphate <=> D-Glyceraldehyde 3-phosphate. D-Fructose 1,6-bisphosphate <=> Glycerone phosphate + D-Glyceraldehyde 3-phosphate (R01068, EC 4.1.2.13). Catalysed by fructose-bisphosphate aldolase, class I: EPH95_03635.
- 2-Dehydro-3-deoxy-6-phospho-D-gluconate <=> D-Glyceraldehyde 3-phosphate + Pyruvate (R05605, EC 4.1.2.14). Catalysed by 2-dehydro-3-deoxyphosphogluconate aldolase / (4S)-4-hydroxy-2-oxoglutarate aldolase: EPH95_09800.
- D-Ribose 5-phosphate <=> 5-Phospho-alpha-D-ribose 1-diphosphate. ATP + D-Ribose 5-phosphate <=> AMP + 5-Phospho-alpha-D-ribose 1-diphosphate (R01049, EC 2.7.6.1). Catalysed by ribose-phosphate pyrophosphokinase: EPH95_10570, EPH95_14360.
- 2-Dehydro-3-deoxy-D-gluconate => 2-Dehydro-3-deoxy-6-phospho-D-gluconate. ATP + 2-Dehydro-3-deoxy-D-gluconate <=> ADP + 2-Dehydro-3-deoxy-6-phospho-D-gluconate (R01541, EC 2.7.1.45). Catalysed by 2-dehydro-3-deoxygluconokinase: EPH95_09805, EPH95_16405.
- D-Fructose 1,6-bisphosphate => D-Fructose 6-phosphate. D-Fructose 1,6-bisphosphate + H2O <=> D-Fructose 6-phosphate + Orthophosphate (R00762, EC 3.1.3.11). Catalysed by fructose-1,6-bisphosphatase II: glpX (EPH95_09120), glpX (EPH95_11650).
- alpha-D-Glucose 6-phosphate <=> beta-D-Fructose 6-phosphate (R02740, EC 5.3.1.9). Catalysed by glucose-6-phosphate isomerase: EPH95_08855.
- D-Gluconic acid => 6-Phospho-D-gluconate. ATP + D-Gluconic acid <=> ADP + 6-Phospho-D-gluconate (R01737, EC 2.7.1.12). Catalysed by gluconokinase: EPH95_03790.
- D-Gluconic acid <=> 2-Keto-D-gluconic acid. D-Gluconic acid + NADP+ <=> 2-Keto-D-gluconic acid + NADPH + H+ (R01739, EC 1.1.1.215). Catalysed by glyoxylate/hydroxypyruvate/2-ketogluconate reductase: EPH95_07190.
- D-Gluconic acid => 2-Keto-D-gluconic acid. D-Gluconic acid + FAD <=> 2-Keto-D-gluconic acid + FADH2 (R01741, EC 1.1.99.3). Catalysed by gluconate 2-dehydrogenase alpha chain: EPH95_01845, EPH95_05645, EPH95_08290; gluconate 2-dehydrogenase gamma chain: EPH95_01840, EPH95_05660.
- alpha-D-Ribose 1-phosphate <=> D-Ribose 5-phosphate (R01057, EC 5.4.2.2, 5.4.2.7). Catalysed by phosphoglucomutase: EPH95_17690; phosphopentomutase: deoB (EPH95_00855), EPH95_03705.
- 2-Deoxy-D-ribose 1-phosphate <=> 2-Deoxy-D-ribose 5-phosphate (R02749, EC 5.4.2.7). Catalysed by phosphopentomutase: deoB, EPH95_03705.
- 2-Deoxy-D-ribose 5-phosphate <=> D-Glyceraldehyde 3-phosphate. 2-Deoxy-D-ribose 5-phosphate <=> D-Glyceraldehyde 3-phosphate + Acetaldehyde (R01066, EC 4.1.2.4). Catalysed by deoxyribose-phosphate aldolase: deoC (EPH95_08310).

This pathway is Pentose phosphate pathway - Salicibibacter halophilus.
KEGG pathway sale00030
Class: Metabolism > Carbohydrate metabolism

The pentose phosphate pathway is a process of glucose turnover that produces NADPH as reducing equivalents and pentoses as essential parts of nucleotides. There are two different phases in the pathway. One is irreversible oxidative phase in which glucose-6P is converted to ribulose-5P by oxidative decarboxylation, and NADPH is generated. The other is reversible non-oxidative phase in which phosphorylated sugars are interconverted to generate xylulose-5P, ribulose-5P, and ribose-5P. Phosphoribosyl pyrophosphate (PRPP) formed from ribose-5P is an activated compound used in the biosynthesis of histidine and purine/pyrimidine nucleotides. This pathway map also shows the Entner-Doudoroff pathway where 6-P-gluconate is dehydrated and then cleaved into pyruvate and glyceraldehyde-3P.

Modules complete in this genome:
- PRPP biosynthesis, ribose-5P => PRPP (M00005)
- Pentose phosphate pathway, non-oxidative phase, fructose-6P => ribose-5P (M00007)
